Ubiquinone biosynthesis in Croceibacterium soli

Class: Cofactor biosynthesis. Proteins placed by automatic annotation (unreviewed entries).

Member: 4-hydroxybenzoate polyprenyltransferase (EC 2.5.1.39). Genes: ubiA (GRI75_13435, A0A6I4UUP2)
  all-trans-octaprenyl diphosphate + 4-hydroxybenzoate = 4-hydroxy-3-(all-trans-octaprenyl)benzoate + diphosphate [RHEA:27782]
Member: 2-methoxy-6-polyprenyl-1,4-benzoquinol methylase (EC 2.1.1.201); demethylmenaquinone methyltransferase (EC 2.1.1.163). Genes: ubiE (GRI75_02980, A0A6I4UPB6)
  a 2-methoxy-6-(all-trans-polyprenyl)benzene-1,4-diol + S-adenosyl-L-methionine = a 5-methoxy-2-methyl-3-(all-trans-polyprenyl)benzene-1,4-diol + S-adenosyl-L-homocysteine + H(+) [RHEA:28286]
  a 2-demethylmenaquinol + S-adenosyl-L-methionine = a menaquinol + S-adenosyl-L-homocysteine + H(+) [RHEA:42640]
Member: 3-demethylubiquinol 3-O-methyltransferase (EC 2.1.1.64); 2-polyprenyl-6-hydroxyphenol methylase (EC 2.1.1.222). Genes: ubiG (GRI75_11335, A0A6I4UXD1)
  a 3-demethylubiquinol + S-adenosyl-L-methionine = a ubiquinol + S-adenosyl-L-homocysteine + H(+) [RHEA:44380]
  a 3-(all-trans-polyprenyl)benzene-1,2-diol + S-adenosyl-L-methionine = a 2-methoxy-6-(all-trans-polyprenyl)phenol + S-adenosyl-L-homocysteine + H(+) [RHEA:31411]
Member: 3-demethoxyubiquinol 3-hydroxylase (EC 1.14.99.60). Genes: coq7 (GRI75_00640, A0A6I4URB3)
  a 5-methoxy-2-methyl-3-(all-trans-polyprenyl)benzene-1,4-diol + AH2 + O2 = a 3-demethylubiquinol + A + H2O [RHEA:50908]
Other members. Genes: ubiB (GRI75_02985, A0A6I4USN6), GRI75_07185 (A0A6I4UWR0)
